Cholesterol biosynthesis II (via 24,25-dihydrolanosterol)

Organism: Leersia perrieri
Source: Plant Reactome R-LPE-1119286; GO: obsolete cholesterol biosynthetic process via 24,25-dihydrolanosterol (GO:0033488)

Inferred computationally, by protein orthology, from the curated rice pathway; names of forms and residue numbers follow that pathway's proteins.

Part of: Fatty acid and lipid metabolism

Steps, following the curated links (steps without a link are placed after those that make their inputs):

(1) 4,4-dimethyl-5alpha-cholesta-8-en-3-beta-ol+O2+NAD(P)H->4alpha-hydroxymethyl-4beta-methyl-5alpha-cholesta-8-en-3beta-ol+H2O+NAD(P)+
4,4-dimethyl-5alpha-cholesta-8-en-3-beta-ol + O2 + NAD(P)H => 4alpha-hydroxymethyl-4beta-methyl-5alpha-cholesta-8-en-3beta-ol + H2O + NAD(P)+
Takes place in: cytosol
Enzyme or catalyst: LPERR11G20500, C-4 methylsterol oxidase activity (EC 1.14.18.9)
Where:
  NAD(P)H = any of NADH, NADPH
  NAD(P)+ = any of NAD+, NADP+
Leads to: step 2

(2) 4alpha-hydroxymethyl-4beta-methyl-5alpha-cholesta-8-en-3beta-ol+O2+NAD(P)H->4alpha-formyl-4beta-methyl-5alpha-cholesta-8-en-3beta-ol+H2O+NAD(P)+
4alpha-hydroxymethyl-4beta-methyl-5alpha-cholesta-8-en-3beta-ol + O2 + NAD(P)H => 4alpha-formyl-4beta-methyl-5alpha-cholesta-8-en-3beta-ol + H2O + NAD(P)+
Takes place in: cytosol
Enzyme or catalyst: LPERR11G20500, C-4 methylsterol oxidase activity (EC 1.14.18.9)
Leads to: step 3

(3) 4alpha-formyl-4beta-methyl-5alpha-cholesta-8-en-3beta-ol+O2+NAD(P)H->4alpha-carboxy-4beta-methyl-5alpha-cholesta-8-en-3beta-ol+H2O+NAD(P)+
4alpha-formyl-4beta-methyl-5alpha-cholesta-8-en-3beta-ol + O2 + NAD(P)H => 4alpha-carboxy-4beta-methyl-5alpha-cholesta-8-en-3beta-ol + H2O + NAD(P)+
Takes place in: cytosol
Enzyme or catalyst: LPERR11G20500, C-4 methylsterol oxidase activity (EC 1.14.18.9)

(4) 4alpha-methyl-cholesta-8-enol+O2+NAD(P)H->4alpha-hydroxymethyl-5alpha-cholesta-8-en-3beta-ol+H2O+NAD(P)+
4alpha-methyl-cholesta-8-enol + O2 + NAD(P)H => 4alpha-hydroxymethyl-5alpha-cholesta-8-en-3beta-ol + H2O + NAD(P)+
Takes place in: cytosol
Enzyme or catalyst: LPERR11G20500, C-4 methylsterol oxidase activity (EC 1.14.18.9)
Leads to: step 5

(5) 4alpha-hydroxymethyl-5alpha-cholesta-8-en-3beta-ol+O2+NAD(P)H->4alpha-formyl-5alpha-cholesta-8-en-3beta-ol+H2O+NAD(P)+
4alpha-hydroxymethyl-5alpha-cholesta-8-en-3beta-ol + O2 + NAD(P)H => 4alpha-formyl-5alpha-cholesta-8-en-3beta-ol + H2O + NAD(P)+
Takes place in: cytosol
Enzyme or catalyst: LPERR11G20500, C-4 methylsterol oxidase activity (EC 1.14.18.9)
Leads to: step 6

(6) 4alpha-formyl-5alpha-cholesta-8-en-3beta-ol+O2+NAD(P)H->4alpha-carboxy-5alpha-cholesta-8-en-3beta-ol+H2O+NAD(P)+
4alpha-formyl-5alpha-cholesta-8-en-3beta-ol + O2 + NAD(P)H => 4alpha-carboxy-5alpha-cholesta-8-en-3beta-ol + H2O + NAD(P)+
Takes place in: cytosol
Enzyme or catalyst: LPERR11G20500, C-4 methylsterol oxidase activity (EC 1.14.18.9)

(7) Farnesyl-diphosphate farnesyltransferase
FAPP => PPi + PSQPP
Takes place in: cytosol
Enzyme or catalyst: Squalene synthase, obsolete farnesyl-diphosphate farnesyltransferase activity (EC 2.5.1.21)
Where:
  FAPP = 2-trans,6-trans-farnesyl diphosphate(3-)
  PSQPP = presqualene diphosphate
  Squalene synthase = any of LPERR07G05630, LPERR03G32130
Leads to: step 8

(8) presqualene diphosphate+NAD(P)H->squalene+NAD(P)++diphosphate
PSQPP + NAD(P)H => SQNE + NAD(P)+ + PPi
Takes place in: cytosol
Enzyme or catalyst: Squalene synthase, obsolete farnesyl-diphosphate farnesyltransferase activity (EC 2.5.1.21)
Where:
  SQNE = squalene

(9) zymostenol->lathosterol
ZSOL => lathosterol
Takes place in: cytosol
Enzyme or catalyst: Homologues of 3-beta-hydroxysteroid-Delta-isomerase (LOC_OS01G01369.1), cholestenol delta-isomerase activity (EC 5.3.3.5)
Where:
  ZSOL = zymosterol
  lathosterol = 5alpha-cholest-7-en-3beta-ol
  Homologues of 3-beta-hydroxysteroid-Delta-isomerase (LOC_OS01G01369.1) = any of LPERR01G00200, LPERR01G36290

Participating genes (5): LPERR01G00200, LPERR01G36290, LPERR03G32130, LPERR07G05630, LPERR11G20500